One subsystem of EMBL GEMs Sunxiuqinia elliptica CGMCC 1 9156, a genome-scale metabolic model of Sunxiuqinia elliptica CGMCC 1 9156: 5 reactions and 6 genes.
The model file names no subsystems; reactions are grouped by the subsystem or pathway that their identifiers have in BiGG, VMH, KEGG or MetaCyc, so a group may be only a fragment of its pathway.

reaction | equation | compartment | EC | gene rule | PMID
FRD5 | Fumarate + Menaquinol 6 → Succinate + Menaquinone 6 | cytosol | 1.3.99.1 | - | -
2-oxoglutarate synthase (rev) | 2-Oxoglutarate + Coenzyme A + H+ + Oxidized ferredoxin → CO2 + Succinyl-CoA + Reduced ferredoxin | cytosol | 1.2.7.3 | - | -
Pyruvate carboxylase | ATP + Bicarbonate + Pyruvate → ADP + H+ + Oxaloacetate + Phosphate | cytosol | 6.4.1.1 | WP_093917819.1 or WP_093920622.1 or (WP_093919574.1 and WP_093921509.1) | -
Pyruvate dehydrogenase (dihydrolipoamide dehydrogenase) reversible | Nicotinamide adenine dinucleotide + Dihydrolipoamide → H+ + Nicotinamide adenine dinucleotide - reduced + Lipoamide | cytosol | 1.8.1.4 | WP_093919026.1 | -
Oxoglutarate dehydrogenase (lipoamide) | 2-Oxoglutarate + H+ + Lipoamide ⇌ CO2 + S Succinyldihydrolipoamide | cytosol | 1.2.4.2 | WP_093919607.1 | -

Genes: WP_093919607.1, WP_093917819.1, WP_093920622.1, WP_093919574.1, WP_093921509.1, WP_093919026.1

Subsystem: TCA cycle